Non-phosphorylated Entner-Doudoroff pathway in Candidatus Thorarchaeota archaeon bin8

Genome GCA_020355105.1 (Asgardarchaeota); 4 of 11 orthologous groups present.

- Gdh, Glucose 1-dehydrogenase (COG1063; EC 1.1.1.47): JSW05_01805 (UCH04915.1, 329 aa), JSW05_06235 (UCH05952.1, 343 aa), JSW05_08890 (UCH03703.1, 337 aa), JSW05_10825 (UCH04061.1, 351 aa), JSW05_12020 (UCH04281.1, 343 aa)
  (1) D-glucose + NADP(+) = D-glucono-1,5-lactone + NADPH + H(+). (2) D-glucose + NAD(+) = D-glucono-1,5-lactone + NADH + H(+)
- GntF, Gluconate kinase (COG1070; EC 2.7.1.12): JSW05_06325 (UCH05777.1, 484 aa), JSW05_07645 (UCH03464.1, 70 aa), JSW05_10890 (UCH04074.1, 500 aa), JSW05_11600 (UCH04203.1, 503 aa)
  D-gluconate + ATP = 6-phospho-D-gluconate + ADP + H(+)
- Gad, Gluconate dehydratase (COG4948; EC 4.2.1.39): JSW05_02795 (UCH05105.1, 409 aa)
  D-gluconate = 2-dehydro-3-deoxy-D-gluconate + H2O
- CutA, Glyceraldehyde dehydrogenase large chain (COG1529; EC 1.2.99.8): JSW05_04700 (UCH05940.1, 55 aa)
  D-glyceraldehyde + A + H2O = (R)-glycerate + AH2 + H(+)
Not found in this genome: Gld (COG2303), Gnl (COG3386), GntK (COG3265), CutB (COG1319), CutC (COG2080), GckA (COG2379), GarK (COG1929)
